Organism: Lotus japonicus
Source: MapMan bin assignment (MapMan store resource 543)

Genes assigned to this bin (2):
- lotjagi3g1v0492600
- lotjagi4g1v0130400

MapMan bin: Protein biosynthesis > ribosome biogenesis > small ribosomal subunit (SSU) > SSU processome > pre-40S ribosomal subunit nuclear assembly > MPP10 module > assembly factor (Imp3)
Identifier: 17.1.3.2.1.1.1
Parent bin: Protein biosynthesis > ribosome biogenesis > small ribosomal subunit (SSU) > SSU processome > pre-40S ribosomal subunit nuclear assembly > MPP10 module
